Arginine biosynthesis in Caloranaerobacter azorensis T3-1

Genome GCF_010669085.1 (Tissierellia); 2 of 12 orthologous groups present.

- ArgE, Acetylornithine deacetylase (COG0624; EC 3.5.1.16): G3A45_RS07955 (WP_163235090.1, 466 aa)
- ArgF, Ornithine carbamoyltransferase (COG0078; EC 2.1.3.3): G3A45_RS12215 (WP_163235876.1, 331 aa)
Not found in this genome: ArgA (COG1246), ArgJ (COG1364), ArgB (COG0548), ArgC (COG0002), ArgD (COG0160), ArgD (COG4992), CarA (COG0505), CarB (COG0458), ArgG (COG0137), ArgH (COG0165)
